Organism: Waddlia chondrophila WSU 86-1044. Proteins placed by automatic annotation (unreviewed entries).

Sub-pathway: carbamoyl phosphate from bicarbonate
Step 1 of 1: carbamoyl-phosphate synthase (glutamine-hydrolyzing) (EC 6.3.5.5); carbamoyl-phosphate synthase (ammonia) (EC 6.3.4.16). Genes: carAB (wcw_0344, D6YUA7)
  hydrogencarbonate + L-glutamine + 2 ATP + H2O = carbamoyl phosphate + L-glutamate + 2 ADP + phosphate + 2 H(+) [RHEA:18633]
  hydrogencarbonate + NH4(+) + 2 ATP = carbamoyl phosphate + 2 ADP + phosphate + 2 H(+) [RHEA:18029]
  L-glutamine + H2O = L-glutamate + NH4(+) [RHEA:15889]

Pathway: L-arginine biosynthesis (amino-acid biosynthesis) in Waddlia chondrophila WSU 86-1044.
